DNA replication in Salipiger profundus

Class: Genetic information processing. Proteins placed by automatic annotation (unreviewed entries).

Member: ribonucleoside-diphosphate reductase (EC 1.17.4.1). Genes: Ga0080559_TMP2900 (A0A1U7D6J0), Ga0080559_TMP2899 (A0A1U7D6J8)
  a 2'-deoxyribonucleoside 5'-diphosphate + [thioredoxin]-disulfide + H2O = a ribonucleoside 5'-diphosphate + [thioredoxin]-dithiol [RHEA:23252]
